L-lysine degradation via saccharopine pathway in Plasmodium vinckei petteri

Class: Amino-acid degradation. Proteins placed by automatic annotation (unreviewed entries).

Other members. Genes: PVPCR_1402190 (W7AR04)
